One subsystem of EMBL GEMs Pedobacter oryzae DSM 19973, a genome-scale metabolic model of Pedobacter oryzae DSM 19973: 43 reactions and 24 genes.
The model file names no subsystems; reactions are grouped by the subsystem or pathway that their identifiers have in BiGG, VMH, KEGG or MetaCyc, so a group may be only a fragment of its pathway.

1. 3-deoxy -D-manno-octulosonic -acid 8-phosphate synthase, EC 2.5.1.55
   D-Arabinose 5-phosphate + H2O + Phosphoenolpyruvate -> 3-Deoxy-D-manno-octulosonate 8-phosphate + Phosphate  (cytosol)
   Genes: WP_036678847.1

2. 3-deoxy-manno-octulosonate-8-phosphatase, EC 3.1.3.45
   H2O + 3-Deoxy-D-manno-octulosonate 8-phosphate -> 3-Deoxy-D-manno-2-octulosonate + Phosphate  (cytosol)
   Genes: WP_026899118.1

3. 3-deoxy-manno-octulosonate cytidylyltransferase, EC 2.7.7.38
   CTP + 3-Deoxy-D-manno-2-octulosonate -> CMP-3-deoxy-D-manno-octulosonate + Diphosphate  (cytosol)
   Genes: WP_026898516.1

4. 3-deoxy-D-manno-octulosonic acid transferase, EC 2.4.99.12
   CMP-3-deoxy-D-manno-octulosonate + 2,3,2'3'-Tetrakis(beta-hydroxymyristoyl)-D-glucosaminyl-1,6-beta-D-glucosamine 1,4'-bisphosphate -> CMP + H+ + KDO-lipid IV(A)  (cytosol)
   Genes: WP_026896842.1

5. 3-deoxy-D-manno-octulosonic acid transferase, EC 2.4.99.13
   CMP-3-deoxy-D-manno-octulosonate + KDO-lipid IV(A) -> CMP + H+ + KDO(2)-lipid IV(A)  (cytosol)
   Genes: WP_026896842.1

6. Endotoxin Synthesis (palmitoleoyl ACP)
   Cis-hexadec-9-enoyl-[acyl-carrier protein] (n-C16:1) + KDO(2)-lipid IV(A) -> Acyl carrier protein + KDO(2)-lipid IV(A) with palmitoleoyl  (cytosol)
   Genes: WP_026898336.1

7. UDP-N-acetylglucosamine acyltransferase, EC 2.3.1.129
   (R)-3-Hydroxytetradecanoyl-[acyl-carrier protein] + UDP-N-acetyl-D-glucosamine <-> Acyl carrier protein + UDP-3-O-(3-hydroxytetradecanoyl)-N-acetylglucosamine  (cytosol)
   Genes: WP_026897316.1 or (WP_026897316.1 and WP_026897578.1)

8. UDP-2-N-acetylglucose-2,3-diamine acyltransferase
   (R)-3-Hydroxytetradecanoyl-[acyl-carrier protein] + UDP-2-N-acetylglucose-2,3-diamine <-> Acyl carrier protein + H+ + UDP-3-N-(3-hydroxytetradecanoyl)-2-N-acetylglucosediamine  (cytosol)
   Genes: WP_026897316.1

9. UDP-3-N-2-N-acetylglucosediamine deacetylase
   H2O + UDP-3-N-(3-hydroxytetradecanoyl)-2-N-acetylglucosediamine -> Acetate + UDP-3-N-(3-hydroxytetradecanoyl)-glucose-2,3-diamine  (cytosol)

10. UDP-3-N-(3-hydroxymyristoyl)glucosediamine 2-N-acyltransferase
   (R)-3-Hydroxytetradecanoyl-[acyl-carrier protein] + UDP-3-N-(3-hydroxytetradecanoyl)-glucose-2,3-diamine -> Acyl carrier protein + H+ + UDP-2,3-bis(3-hydroxytetradecanoyl)glucosediamine  (cytosol)
   Genes: WP_026897314.1

11. Lipid A disaccaride synthase (glucosediaminyl)
   2,3-Bis(3-hydroxytetradecanoyl)-beta-D-glucosediamine 1-phosphate + UDP-2,3-bis(3-hydroxytetradecanoyl)glucosediamine -> H+ + UDP + Lipid A Disaccharide (glucosediaminyl)  (cytosol)
   Genes: WP_026896810.1

12. Tetraacyldisaccharide 4'kinase (glucosediaminyl)
   ATP + Lipid A Disaccharide (glucosediaminyl) -> ADP + H+ + 2,3,2'3'-Tetrakis(beta-hydroxymyristoyl)-D-glucosaminyl-1,6-beta-D-glucosediaminyl 1,4'-bisphosphate  (cytosol)
   Genes: WP_026897923.1

13. 3-deoxy-D-manno-octulosonic acid transferase (glucosediaminyl)
   CMP-3-deoxy-D-manno-octulosonate + 2,3,2'3'-Tetrakis(beta-hydroxymyristoyl)-D-glucosaminyl-1,6-beta-D-glucosediaminyl 1,4'-bisphosphate -> CMP + H+ + KDO-lipid IV(A) (glucosediaminyl)  (cytosol)

14. 3-deoxy-D-manno-octulosonic acid transferase (glucosediaminyl)
   CMP-3-deoxy-D-manno-octulosonate + KDO-lipid IV(A) (glucosediaminyl) -> CMP + H+ + KDO(2)-lipid IV(A) (glucosediaminyl)  (cytosol)

15. Endotoxin Synthesis (lauroyl transferase) (glucosediaminyl)
   Dodecanoyl-ACP (n-C12:0ACP) + KDO(2)-lipid IV(A) (glucosediaminyl) -> Acyl carrier protein + KDO(2)-lipid IV(A) with laurate (glucosediaminyl)  (cytosol)

16. Endotoxin Synthesis (myristoyl transferase) (glucosediaminyl)
   Myristoyl-ACP (n-C14:0ACP) + KDO(2)-lipid IV(A) with laurate (glucosediaminyl) -> Acyl carrier protein + KDO(2)-lipid (A) (glucosediaminyl)  (cytosol)

17. Heptosyltransferase I (LPS core synthesis) (glucosediaminyl)
   ADP-L-glycero-D-manno-heptose + KDO(2)-lipid (A) (glucosediaminyl) -> ADP + H+ + Heptosyl-kdo2-lipidA (glucosediaminyl)  (cytosol)
   Genes: WP_026898567.1

18. Heptosyltransferase II (LPS core synthesis) (glucosediaminyl)
   ADP-L-glycero-D-manno-heptose + Heptosyl-kdo2-lipidA (glucosediaminyl) -> ADP + H+ + Heptosyl-heptosyl-kdo2-lipidA (glucosediaminyl)  (cytosol)
   Genes: WP_026897995.1

19. Glucosyltransferase (LPS core synthesis) (glucosediamine) (glucosyl-(1->4Hep1)-heptosyl-(1->3)-heptosyl-(1->5)-kdo2-lipidA)
   UDPglucose + Heptosyl-heptosyl-kdo2-lipidA (glucosediaminyl) -> H+ + UDP + Glucosyl-heptosyl-heptosyl-kdo2-lipidA (glucosediamine)  (cytosol)
   Genes: WP_026898969.1

20. Heptosyltransferase (LPS core synthesis) (glucosediamine) (heptosyl-(1->3Hep2)-glucosyl-(1->4Hep1)-heptosyl-(1->3)-heptosyl-(1->5)-kdo2-lipidA)
   ADP-L-glycero-D-manno-heptose + Glucosyl-heptosyl-heptosyl-kdo2-lipidA (glucosediamine) -> ADP + H+ + Heptosyl-glucosyl-heptosyl-heptosyl-kdo2-lipidA (glucosediamine)  (cytosol)

21. Geobacter metallireucens modelified lipid A transport via ABC system (periplasm)
   ATP [cytosol] + H2O [cytosol] + Heptosyl-glucosyl-heptosyl-heptosyl-kdo2-lipidA (glucosediamine) [cytosol] -> ADP [cytosol] + H+ [cytosol] + Phosphate [cytosol] + Heptosyl-glucosyl-heptosyl-heptosyl-kdo2-lipidA (glucosediamine) [periplasm]
   Genes: WP_026897267.1

22. 4-amino-4-deoxy-L-arabinotransferase (LPS lipid A modification, periplasmic face of membrane))
   Undecaprenyl phosphate-4-amino-4-deoxy-L-arabinose + Heptosyl-glucosyl-heptosyl-heptosyl-kdo2-lipidA (glucosediamine) -> Undecaprenyl phosphate + 4-Amino-4-deoxy-L-arabinose modified core oligosaccharide lipid A (G. metallireducens, variant 2)  (periplasm)

23. G. metallireducens core lipid A transport via ABC system (periplasm to extracellular)
   ATP [cytosol] + H2O [cytosol] + 4-Amino-4-deoxy-L-arabinose modified core oligosaccharide lipid A (G. metallireducens, variant 2) [periplasm] -> ADP [cytosol] + H+ [cytosol] + Phosphate [cytosol] + 4-Amino-4-deoxy-L-arabinose modified core oligosaccharide lipid A (G. metallireducens, variant 2) [extracellular space]

24. Undecaprenyl phosphate transport (cytoplasm to periplasm)
   Undecaprenyl phosphate [periplasm] -> Undecaprenyl phosphate [cytosol]

25. UDP-N-2,N-3-di-(3-hydroxyacyl)glucosediamine pyrophosphatase
   H2O + UDP-2,3-bis(3-hydroxytetradecanoyl)glucosediamine -> 2 H+ + UMP + 2,3-Bis(3-hydroxytetradecanoyl)-beta-D-glucosediamine 1-phosphate  (cytosol)
   Genes: WP_036678038.1

26. UDP-3-O-acetylglucosamine deacetylase, EC 3.5.1.108
   H2O + UDP-3-O-(3-hydroxytetradecanoyl)-N-acetylglucosamine -> Acetate + UDP-3-O-(3-hydroxytetradecanoyl)-D-glucosamine  (cytosol)
   Genes: WP_026897315.1

27. UDP-3-O-(3-hydroxymyristoyl)glucosamine acyltransferase, EC 2.3.1.191
   (R)-3-Hydroxytetradecanoyl-[acyl-carrier protein] + UDP-3-O-(3-hydroxytetradecanoyl)-D-glucosamine -> Acyl carrier protein + H+ + UDP-2,3-bis(3-hydroxytetradecanoyl)glucosamine  (cytosol)
   Genes: WP_026897314.1

28. Lipid A disaccaride synthase, EC 2.4.1.182
   2,3-Bis(3-hydroxytetradecanoyl)-beta-D-glucosaminyl 1-phosphate + UDP-2,3-bis(3-hydroxytetradecanoyl)glucosamine -> H+ + Lipid A Disaccharide + UDP  (cytosol)
   Genes: WP_026896810.1

29. Tetraacyldisaccharide 4'kinase, EC 2.7.1.130
   ATP + Lipid A Disaccharide -> ADP + H+ + 2,3,2'3'-Tetrakis(beta-hydroxymyristoyl)-D-glucosaminyl-1,6-beta-D-glucosamine 1,4'-bisphosphate  (cytosol)
   Genes: WP_026897923.1

30. UDP-sugar hydrolase, EC 3.6.1.54
   H2O + UDP-2,3-bis(3-hydroxytetradecanoyl)glucosamine -> 2 H+ + 2,3-Bis(3-hydroxytetradecanoyl)-beta-D-glucosaminyl 1-phosphate + UMP  (cytosol)
   Genes: WP_036678038.1

31. Endotoxin Synthesis (myristoyl transferase)
   KDO(2)-lipid IV(A) with palmitoleoyl + Myristoyl-ACP (n-C14:0ACP) -> Acyl carrier protein + Cold adapted KDO(2)-lipid (A)  (cytosol)

32. Lipid (cold) A transport via ABC system (periplasm)
   ATP [cytosol] + H2O [cytosol] + Cold adapted KDO(2)-lipid (A) [cytosol] -> ADP [cytosol] + H+ [cytosol] + Phosphate [cytosol] + Cold adapted KDO(2)-lipid (A) [periplasm]
   Genes: WP_026898300.1

33. Cold lipid A transport via vector (periplasm to extracellular)
   Cold adapted KDO(2)-lipid (A) [periplasm] -> Cold adapted KDO(2)-lipid (A) [extracellular space]

34. Sedoheptulose 7-phosphate isomerase, EC 5.3.1.28
   Sedoheptulose 7-phosphate -> D-Glycero-D-manno-heptose 7-phosphate  (cytosol)
   Genes: WP_036678139.1

35. D-glycero-D-manno-heptose 7-phosphate kinase
   ATP + D-Glycero-D-manno-heptose 7-phosphate -> ADP + D-Glycero-D-manno-heptose 1,7-bisphosphate + H+  (cytosol)
   Genes: WP_026897278.1 or WP_026898509.1

36. D-glycero-D-manno-heptose 1,7-bisphosphate phosphatase
   D-Glycero-D-manno-heptose 1,7-bisphosphate + H2O -> D-Glycero-D-manno-heptose 1-phosphate + Phosphate  (cytosol)
   Genes: WP_026898085.1

37. D-glycero-D-manno-hepose 1-phosphate adenyltransferase, EC 2.7.7.70
   ATP + D-Glycero-D-manno-heptose 1-phosphate + H+ -> ADP-D-glycero-D-manno-heptose + Diphosphate  (cytosol)
   Genes: WP_026897278.1 or WP_026898509.1

38. ADP-D-glycero-D-manno-heptose epimerase, EC 5.1.3.20
   ADP-D-glycero-D-manno-heptose -> ADP-L-glycero-D-manno-heptose  (cytosol)
   Genes: WP_026897185.1

39. UDP-N-acetylglucosamine 3-dehydrogenase, NAD-dependent
   NAD+ + UDP-N-acetyl-D-glucosamine <-> H+ + NADH + UDP-2-acetamido-2-deoxy-alpha-D-ribo-hexopyranos-3-ulose  (cytosol)

40. UDP-2-acetamido-2-deoxy-alpha-D-ribo-hexopyranos-3-ulose 3-aminotransferase
   L-Glutamate + UDP-2-acetamido-2-deoxy-alpha-D-ribo-hexopyranos-3-ulose <-> 2-Oxoglutarate + UDP-2-N-acetylglucose-2,3-diamine  (cytosol)
   Genes: WP_026897755.1

41. UDP-4''-ketopentose:UDP-4-amino-4-deoxy-L-arabinose aminotransferase, EC 2.6.1.87
   L-Glutamate + UDP-4-keto-pyranose <-> 2-Oxoglutarate + Uridine 5''-diphospho-{beta}-4-deoxy-4-amino-L-arabinose  (cytosol)
   Genes: WP_026897141.1

42. UDP-glucuronate C-4'' decarboxylase, EC 1.1.1.305
   NAD+ + UDP-D-glucuronate -> CO2 + NADH + UDP-4-keto-pyranose  (cytosol)

43. Transport (cytoplasm to periplasm)
   Undecaprenyl phosphate-4-amino-4-deoxy-L-arabinose [cytosol] -> Undecaprenyl phosphate-4-amino-4-deoxy-L-arabinose [periplasm]

Subsystem: Lipopolysaccharide Biosynthesis / Recycling